MapMan bin: Protein biosynthesis > ribosome biogenesis > ribosome assembly
Species: Brassica oleracea
Database: MapMan bin assignment (PLAZA 5.0)
Identifier: 17.1.4
Parent bin: Protein biosynthesis > ribosome biogenesis
Child terms with annotated genes: Protein biosynthesis > ribosome biogenesis > ribosome assembly > ribosomal protein arginine N-methyltransferase (PRMT3) (2)

Protein biosynthesis > ribosome biogenesis > ribosome assembly > ribosomal protein arginine N-methyltransferase (PRMT3) (2):
BolC3t16832H, BolC5t34218H
